Organism: Coffea canephora
Source: MapMan bin assignment (PLAZA 5.0)

Genes assigned to this bin (1):
- Cc00_g13060

MapMan bin: RNA biosynthesis > RNA polymerase II-dependent transcription > transcription co-activation > MEDIATOR complex > middle module > component MED31
Identifier: 15.3.4.4.2.6
Parent bin: RNA biosynthesis > RNA polymerase II-dependent transcription > transcription co-activation > MEDIATOR complex > middle module
